Glycolysis in Phocaeicola salanitronis DSM 18170

Class: Carbohydrate degradation. Proteins placed by automatic annotation (unreviewed entries).

Sub-pathway: D-glyceraldehyde 3-phosphate and glycerone phosphate from D-glucose
Step 2 of 4: glucose-6-phosphate isomerase (EC 5.3.1.9). Genes: pgi (Bacsa_0190, F0R628)
  alpha-D-glucose 6-phosphate = beta-D-fructose 6-phosphate [RHEA:11816]
Step 3 of 4: diphosphate--fructose-6-phosphate 1-phosphotransferase (EC 2.7.1.90). Genes: pfp (Bacsa_0983, F0R3Z7)
  beta-D-fructose 6-phosphate + diphosphate = beta-D-fructose 1,6-bisphosphate + phosphate + H(+) [RHEA:13613]
Step 3 of 4: 6-phosphofructokinase (EC 2.7.1.11). Genes: pfkA (Bacsa_3294, F0R566), pfkA (Bacsa_3339, F0R5V8), pfkA (Bacsa_2361, F0R782)
  beta-D-fructose 6-phosphate + ATP = beta-D-fructose 1,6-bisphosphate + ADP + H(+) [RHEA:16109]

Sub-pathway: D-glyceraldehyde 3-phosphate from glycerone phosphate
Step 1 of 1: triose-phosphate isomerase (EC 5.3.1.1). Genes: tpiA (Bacsa_2490, F0R866)
  D-glyceraldehyde 3-phosphate = dihydroxyacetone phosphate [RHEA:18585]

Sub-pathway: pyruvate from D-glyceraldehyde 3-phosphate
Step 2 of 5: phosphoglycerate kinase (EC 2.7.2.3). Genes: pgk (Bacsa_0031, F0R3V9)
  (2R)-3-phosphoglycerate + ATP = (2R)-3-phospho-glyceroyl phosphate + ADP [RHEA:14801]
Step 3 of 5: phosphoglycerate mutase (2,3-diphosphoglycerate-dependent) (EC 5.4.2.11); phosphoglycerate mutase (2,3-diphosphoglycerate-independent) (EC 5.4.2.12). Genes: gpmI (Bacsa_1606, F0R045)
  (2R)-2-phosphoglycerate = (2R)-3-phosphoglycerate [RHEA:15901]
Step 4 of 5: phosphopyruvate hydratase (EC 4.2.1.11). Genes: eno (Bacsa_2268, F0R5S7)
  (2R)-2-phosphoglycerate = phosphoenolpyruvate + H2O [RHEA:10164]
Step 5 of 5: pyruvate kinase (EC 2.7.1.40). Genes: Bacsa_2452 (F0R830)
  pyruvate + ATP = phosphoenolpyruvate + ADP + H(+) [RHEA:18157]
